Phosphonate and phosphinate metabolism - Phasianus colchicus (Ring-necked pheasant)
KEGG pathway pcoc00440
Organism: Phasianus colchicus (Ring-necked pheasant) (Eukaryotes > Animals > Birds > Galliformes)
The steps and any description are KEGG's general ones. This genome's genes are matched to them by orthology.
Class: Metabolism > Metabolism of other amino acids

[Reactions]
2-Aminoethylphosphonate => CMP-2-aminoethylphosphonate. CTP + 2-Aminoethylphosphonate <=> Diphosphate + CMP-2-aminoethylphosphonate (R04247, EC 2.7.7.14). Catalysed by ethanolamine-phosphate cytidylyltransferase: PCYT2 (116232565).
CMP-2-aminoethylphosphonate => Diacylglyceryl-2-aminoethylphosphonate. CMP-2-aminoethylphosphonate + 1,2-Diacyl-sn-glycerol <=> CMP + Diacylglyceryl-2-aminoethylphosphonate (R04920, EC 2.7.8.1). Catalysed by ethanolaminephosphotransferase: SELENOI (116235645), 116242194; choline/ethanolamine phosphotransferase: CEPT1 (116238707).
N-Trimethyl-2-aminoethylphosphonate => CMP-N-trimethyl-2-aminoethylphosphonate. CTP + N-Trimethyl-2-aminoethylphosphonate <=> Diphosphate + CMP-N-trimethyl-2-aminoethylphosphonate (R02590, EC 2.7.7.15). Catalysed by choline-phosphate cytidylyltransferase: PCYT1B (116232737), PCYT1A (116235352).
CMP-N-trimethyl-2-aminoethylphosphonate => Diacylglyceryl-N-trimethyl-2-aminoethylphosphonate. CMP-N-trimethyl-2-aminoethylphosphonate + 1,2-Diacyl-sn-glycerol <=> CMP + Diacylglyceryl-N-trimethyl-2-aminoethylphosphonate (R04922, EC 2.7.8.2). Catalysed by diacylglycerol cholinephosphotransferase: CHPT1 (116226790); choline/ethanolamine phosphotransferase: CEPT1.
